Dsg4
Organism: Mus musculus (translated from human by orthology)
Identifier: Q7TMD7
Protein name: Desmoglein-4

Regulation collected from pathway and interaction resources:
- Dsc1 (Desmocollin-1) acts on Dsg4 [CellChatDB, ICELLNET, connectomeDB2020; PMID 27298358]
- Dsc2 (Desmocollin-2) acts on Dsg4 [CellChatDB, ICELLNET, connectomeDB2020; PMID 27298358]
- Dsc3 (Desmocollin-3) acts on Dsg4 [CellChatDB, ICELLNET, connectomeDB2020; PMID 27298358]
- Efnb1 (Ephrin-B1) acts on Dsg4 [Cellinker; PMID 32589946]
- Foxn1 (Forkhead box protein N1) represses transcription of Dsg4 [GEREDB, SIGNOR, TRRUST, DoRothEA confidence D; PMID 19683850]
- Hoxc13 (Homeobox protein Hox-C13) represses transcription of Dsg4 [GEREDB, SIGNOR, TRRUST, DoRothEA confidence D; PMID 19683850]
- Lef1 (Lymphoid enhancer-binding factor 1) represses transcription of Dsg4 [GEREDB, Pavlidis2021, SIGNOR, TRRUST, DoRothEA confidence D; PMID 19683850]
- Smad1 (SMAD family member 1) induces transcription of Dsg4 [ExTRI, NTNU.Curated; PMID 18692037]
- Smad2 (SMAD family member 2) induces transcription of Dsg4 [NTNU.Curated; PMID 18692037]
- Smad3 (SMAD family member 3) induces transcription of Dsg4 [NTNU.Curated; PMID 18692037]
- Smad4 (SMAD family member 4) induces transcription of Dsg4 [ExTRI, NTNU.Curated; PMID 18692037]
- Smad5 (SMAD family member 5) induces transcription of Dsg4 [ExTRI, NTNU.Curated; PMID 18692037]